Pathway: Amino sugar and nucleotide sugar metabolism - Leuconostoc kimchii
KEGG pathway lki00520
Organism: Leuconostoc kimchii (Prokaryotes > Bacteria > Bacilli > Leuconostoc)
Derived from the reference map by orthology, which does not show that the pathway is active here.
Only part of this genome's gene assignments is listed here.
Class: Metabolism > Glycan biosynthesis and metabolism

UDP-MurNAc biosynthesis, Fru-6P => UDP-MurNAc (module M00995, complete in this genome):
(1) D-Fructose 6-phosphate => D-Glucosamine 6-phosphate. L-Glutamine + D-Fructose 6-phosphate <=> L-Glutamate + D-Glucosamine 6-phosphate (R00768, EC 2.6.1.16). Catalysed by glutamine---fructose-6-phosphate transaminase (isomerizing): LKI_01510.
(2) D-Glucosamine 6-phosphate <=> alpha-D-Glucosamine 1-phosphate. alpha-D-Glucosamine 1-phosphate <=> D-Glucosamine 6-phosphate (R02060, EC 5.4.2.10). Catalysed by phosphoglucosamine mutase: LKI_08090.
(3) alpha-D-Glucosamine 1-phosphate => N-Acetyl-alpha-D-glucosamine 1-phosphate. Acetyl-CoA + alpha-D-Glucosamine 1-phosphate <=> CoA + N-Acetyl-alpha-D-glucosamine 1-phosphate (R05332, EC 2.3.1.157). Catalysed by bifunctional UDP-N-acetylglucosamine pyrophosphorylase / glucosamine-1-phosphate N-acetyltransferase: LKI_07760.
(4) N-Acetyl-alpha-D-glucosamine 1-phosphate => UDP-N-acetyl-alpha-D-glucosamine. UTP + N-Acetyl-alpha-D-glucosamine 1-phosphate <=> Diphosphate + UDP-N-acetyl-alpha-D-glucosamine (R00416, EC 2.7.7.23). Catalysed by bifunctional UDP-N-acetylglucosamine pyrophosphorylase / glucosamine-1-phosphate N-acetyltransferase: LKI_07760.
(5) UDP-N-acetyl-alpha-D-glucosamine => UDP-N-acetyl-3-(1-carboxyvinyl)-D-glucosamine. Phosphoenolpyruvate + UDP-N-acetyl-alpha-D-glucosamine <=> UDP-N-acetyl-3-(1-carboxyvinyl)-D-glucosamine + Orthophosphate (R00660, EC 2.5.1.7). Catalysed by UDP-N-acetylglucosamine 1-carboxyvinyltransferase: LKI_05505.
(6) UDP-N-acetyl-3-(1-carboxyvinyl)-D-glucosamine => UDP-N-acetylmuramate. UDP-N-acetylmuramate + NAD+ <=> UDP-N-acetyl-3-(1-carboxyvinyl)-D-glucosamine + NADH + H+ (R03191, EC 1.3.1.98). Catalysed by UDP-N-acetylmuramate dehydrogenase: LKI_08070. Alternatively: UDP-N-acetylmuramate + NADP+ <=> UDP-N-acetyl-3-(1-carboxyvinyl)-D-glucosamine + NADPH + H+ (R03192, EC 1.3.1.98). Catalysed by UDP-N-acetylmuramate dehydrogenase: LKI_08070.

UDP-Glc biosynthesis, Glc => UDP-Glc (module M00549, complete in this genome):
(1) alpha-D-Glucose => alpha-D-Glucose 6-phosphate. ATP + alpha-D-Glucose <=> ADP + alpha-D-Glucose 6-phosphate (R01786, EC 2.7.1.2). Catalysed by glucokinase: LKI_08910.
(2) alpha-D-Glucose 6-phosphate <=> D-Glucose 1-phosphate. D-Glucose 1-phosphate <=> alpha-D-Glucose 6-phosphate (R00959, EC 5.4.2.2). Catalysed by phosphoglucomutase: LKI_08375.
(3) D-Glucose 1-phosphate <=> UDP-glucose. UTP + D-Glucose 1-phosphate <=> Diphosphate + UDP-glucose (R00289, EC 2.7.7.9). Catalysed by UTP--glucose-1-phosphate uridylyltransferase: LKI_08355.

UDP-Gal biosynthesis, Gal => UDP-Gal (module M00554, complete in this genome):
(1) alpha-D-Galactose => alpha-D-Galactose 1-phosphate. ATP + alpha-D-Galactose <=> ADP + alpha-D-Galactose 1-phosphate (R01092, EC 2.7.1.6). Catalysed by galactokinase: LKI_00740.
(2) alpha-D-Galactose 1-phosphate <=> UDP-alpha-D-galactose. UDP-glucose + alpha-D-Galactose 1-phosphate <=> D-Glucose 1-phosphate + UDP-alpha-D-galactose (R00955, EC 2.7.7.12). Catalysed by UDPglucose--hexose-1-phosphate uridylyltransferase: LKI_00745.

UDP-Galf biosynthesis, UDP-Glc => UDP-Galf (module M01004, complete in this genome):
(1) UDP-glucose <=> UDP-alpha-D-galactose (R00291, EC 5.1.3.2). Catalysed by UDP-glucose 4-epimerase: LKI_06960.
(2) UDP-alpha-D-galactose <=> UDP-alpha-D-galactofuranose (R00505, EC 5.4.99.9). Catalysed by UDP-galactopyranose mutase: LKI_08930.

Further reactions:
D-Fructose 6-phosphate <=> D-Mannose 6-phosphate. D-Mannose 6-phosphate <=> D-Fructose 6-phosphate (R00772, EC 5.3.1.8). Catalysed by mannose-6-phosphate isomerase: LKI_07325.
D-Glucosamine 6-phosphate => D-Fructose 6-phosphate. D-Glucosamine 6-phosphate + H2O <=> D-Fructose 6-phosphate + Ammonia (R00765, EC 3.5.99.6). Catalysed by glucosamine-6-phosphate deaminase: LKI_04980.
N-Acetyl-D-glucosamine 6-phosphate => D-Glucosamine 6-phosphate. N-Acetyl-D-glucosamine 6-phosphate + H2O <=> D-Glucosamine 6-phosphate + Acetate (R02059, EC 3.5.1.25). Catalysed by N-acetylglucosamine-6-phosphate deacetylase: LKI_07580.
alpha-D-Glucose 6-phosphate <=> beta-D-Fructose 6-phosphate (R02740, EC 5.3.1.9). Catalysed by glucose-6-phosphate isomerase: LKI_04985.
alpha-D-Glucose 6-phosphate <=> D-Fructose 6-phosphate (R13199, EC 5.3.1.9). Catalysed by glucose-6-phosphate isomerase: LKI_04985.
D-Glucose 1-phosphate => dTDP-glucose. dTTP + D-Glucose 1-phosphate <=> Diphosphate + dTDP-glucose (R02328, EC 2.7.7.24). Catalysed by glucose-1-phosphate thymidylyltransferase: LKI_08585.
UDP-L-arabinose <=> UDP-L-arabinofuranose (R09009, EC 5.4.99.9). Catalysed by UDP-galactopyranose mutase: LKI_08930.
D-Mannose => D-Mannose 6-phosphate. Protein N(pi)-phospho-L-histidine + D-Mannose <=> Protein histidine + D-Mannose 6-phosphate (R02630, EC 2.7.1.191). Catalysed by mannose PTS system EIIAB component: LKI_07330.
N-Acetyl-D-galactosamine => N-Acetyl-D-galactosamine 6-phosphate. N-Acetyl-D-galactosamine + Protein N(pi)-phospho-L-histidine <=> N-Acetyl-D-galactosamine 6-phosphate + Protein histidine (R08366, EC 2.7.1.-). Catalysed by N-acetylgalactosamine PTS system EIIA component: LKI_09950.
D-Galactosamine => D-Galactosamine 6-phosphate. D-Galactosamine + Protein N(pi)-phospho-L-histidine <=> D-Galactosamine 6-phosphate + Protein histidine (R08367, EC 2.7.1.-). Catalysed by N-acetylgalactosamine PTS system EIIA component: LKI_09950.

Modules complete in this genome:
UDP-Glc biosynthesis, Glc => UDP-Glc (M00549)
UDP-Gal biosynthesis, Gal => UDP-Gal (M00554)
UDP-GlcNAc biosynthesis, prokaryotes, Fru-6P => UDP-GlcNAc (M00909)
UDP-MurNAc biosynthesis, Fru-6P => UDP-MurNAc (M00995)
UDP-Galf biosynthesis, UDP-Glc => UDP-Galf (M01004)
